Pathway: Chloroalkane and chloroalkene degradation - Trinickia violacea
KEGG pathway tvl00625
Organism: Trinickia violacea (Prokaryotes > Bacteria > Betaproteobacteria > Trinickia)
The steps and any description are KEGG's general ones. This genome's genes are matched to them by orthology.
Only part of this genome's gene assignments is listed here.
Class: Metabolism > Xenobiotics biodegradation and metabolism

[Reactions]
Formaldehyde => Formate. Formaldehyde + NAD+ + H2O <=> Formate + NADH + H+ (R00604, EC 1.2.1.46). Catalysed by glutathione-independent formaldehyde dehydrogenase: fdhA (FAZ95_07650), fdhA (FAZ95_23290).
2-Chloroethanol => Chloroacetaldehyde. 2-Chloroethanol + 2 Ferricytochrome c <=> Chloroacetaldehyde + 2 Ferrocytochrome c + 2 H+ (R05285, EC 1.1.2.8). Catalysed by alcohol dehydrogenase (cytochrome c): FAZ95_12195.
Chloroacetaldehyde => Chloroacetic acid. Chloroacetaldehyde + NAD+ + H2O <=> Chloroacetic acid + NADH + H+ (R05286, EC 1.2.1.3). Catalysed by aldehyde dehydrogenase (NAD+): FAZ95_05080, FAZ95_20605, FAZ95_22735, FAZ95_25575, FAZ95_32860.
Chloroacetic acid => Glycolate. Chloroacetic acid + H2O <=> Glycolate + Hydrochloric acid (R05287, EC 3.8.1.2). Catalysed by 2-haloacid dehalogenase: FAZ95_08930, FAZ95_19525, FAZ95_25580, FAZ95_28075.
trans-3-Chloro-2-propene-1-ol => trans-3-Chloroallyl aldehyde. trans-3-Chloro-2-propene-1-ol + NAD+ <=> trans-3-Chloroallyl aldehyde + NADH + H+ (R05233, EC 1.1.1.1). Catalysed by S-(hydroxymethyl)glutathione dehydrogenase / alcohol dehydrogenase: FAZ95_03775, FAZ95_11985; alcohol dehydrogenase, propanol-preferring: adhP (FAZ95_12230), FAZ95_27640.
trans-3-Chloroallyl aldehyde => trans-3-Chloroacrylic acid. trans-3-Chloroallyl aldehyde + H2O <=> trans-3-Chloroacrylic acid + 2 H+ (R05237, EC 1.2.1.3). Catalysed by aldehyde dehydrogenase (NAD+): FAZ95_05080, FAZ95_20605, FAZ95_22735, FAZ95_25575, FAZ95_32860.
cis-3-Chloro-2-propene-1-ol => cis-3-Chloroallyl aldehyde. cis-3-Chloro-2-propene-1-ol + NAD+ <=> cis-3-Chloroallyl aldehyde + NADH + H+ (R05234, EC 1.1.1.1). Catalysed by S-(hydroxymethyl)glutathione dehydrogenase / alcohol dehydrogenase: FAZ95_03775, FAZ95_11985; alcohol dehydrogenase, propanol-preferring: adhP, FAZ95_27640.
cis-3-Chloroallyl aldehyde => cis-3-Chloroacrylic acid. cis-3-Chloroallyl aldehyde + H2O <=> cis-3-Chloroacrylic acid + 2 H+ (R05238, EC 1.2.1.3). Catalysed by aldehyde dehydrogenase (NAD+): FAZ95_05080, FAZ95_20605, FAZ95_22735, FAZ95_25575, FAZ95_32860.
